Siroheme biosynthesis in Dorea formicigenerans

Class: Porphyrin-containing compound metabolism. Proteins placed by automatic annotation (unreviewed entries).

Sub-pathway: sirohydrochlorin from precorrin-2
Step 1 of 1: precorrin-2 dehydrogenase (EC 1.3.1.76). Genes: DXB12_15095 (A0A3E5GP65)
  precorrin-2 + NAD(+) = sirohydrochlorin + NADH + 2 H(+) [RHEA:15613]
